Mannose degradation

Organism: Phaseolus vulgaris
Source: Plant Reactome R-PVU-1119595; GO: mannose catabolic process (GO:0019309)

Inferred computationally, by protein orthology, from the curated rice pathway; names of forms and residue numbers follow that pathway's proteins.

Parent pathway: Carbohydrate metabolism

Steps in order:

1. Mannokinase
Inputs: Man + ATP
Outputs: Man6P + ADP
Compartment: cytosol
Catalysed by: Homologues of hexokinase 3 (LOC_OS01G71320), mannokinase activity (EC 2.7.1.7)
Where:
  Man = D-mannopyranose
  Man6P = D-mannopyranose 6-phosphate(2-)
  Homologues of hexokinase 3 (LOC_OS01G71320) = any of LOC137822461, LOC137810259
Leads to: step 2
Leads on, in another pathway, to: Conversion of M6P to M1P (in GDP-mannose metabolism); Conversion of F6P to M6P (in GDP-mannose metabolism)

2. mannose-6-phosphate->fructose-6-phosphate
Inputs: Man6P
Outputs: Fru(6)P
Compartment: cytosol
Where:
  Fru(6)P = beta-D-fructofuranose 6-phosphate(2-)
Follows, from another pathway: Conversion of G6P to F6P (in Ascorbate biosynthesis)

Participating genes (2): LOC137810259, LOC137822461